Organism: Nitratireductor arenosus. Proteins placed by automatic annotation (unreviewed entries).

Member: 3-hydroxyacyl-CoA dehydrogenase (EC 1.1.1.35). Genes: GN330_14740 (A0A844QKG3), GN330_19940 (A0A844QLS4)
  a (3S)-3-hydroxyacyl-CoA + NAD(+) = a 3-oxoacyl-CoA + NADH + H(+) [RHEA:22432]
Other members. Genes: GN330_10030 (A0A844QHT4)

Pathway: fatty acid beta-oxidation (lipid metabolism) in Nitratireductor arenosus.
